Betaine biosynthesis via choline pathway in Roseicyclus persicicus

Class: Amine and polyamine biosynthesis. Proteins placed by automatic annotation (unreviewed entries).

Sub-pathway: betaine aldehyde from choline (cytochrome c reductase route)
Step 1 of 1: choline dehydrogenase (EC 1.1.99.1). Genes: betA (HCU73_04270, A0A7X6JVX0)
  choline + A = betaine aldehyde + AH2 [RHEA:17433]

Not placed at a step:
Other members. Genes: betI (HCU73_04285, A0A7X6JWK7)
